Organism: Solanum tuberosum
Source: MapMan bin assignment (Mercator4 v7, UniTato)

*(DYW2) (3):
Soltu.DM.07G010850, Soltu.DM.05G005330, Soltu.DM.01G047710

Subgroup 2 (1):
Soltu.DM.11G024020

*(NUWA) (1):
Soltu.DM.03G022460

MapMan bin: RNA processing > organelle RNA modification > C-to-U RNA editing > PPR-type RNA editing factor activities > CLB19 RNA editing module
Identifier: 15.7.3.3.40
Parent bin: RNA processing > organelle RNA modification > C-to-U RNA editing > PPR-type RNA editing factor activities
Child terms with annotated genes: RNA processing > organelle RNA modification > C-to-U RNA editing > PPR-type RNA editing factor activities > CLB19 RNA editing module > RNA editing factor *(DYW2) (3); RNA processing > organelle RNA modification > C-to-U RNA editing > PPR-type RNA editing factor activities > CLB19 RNA editing module > RNA editing factor *(CLB19) (1); RNA processing > organelle RNA modification > C-to-U RNA editing > PPR-type RNA editing factor activities > CLB19 RNA editing module > RNA editing factor *(NUWA) (1)
